Organism: Tissierella Yu-01, genome GCF_029537395.1 (Tissierellia); 10 of 18 orthologous groups of one pathway present.

- Pgi, Glucose-6-phosphate isomerase (COG0166; EC 5.3.1.9): P3962_RS08385 (WP_277718910.1, 434 aa)
  alpha-D-glucose 6-phosphate = beta-D-fructose 6-phosphate
- PfkA, 6-phosphofructokinase, ATP- or PPi-dependent (COG0205; EC 2.7.1.11;EC 2.7.1.90): P3962_RS00970 (WP_277720460.1, 319 aa), P3962_RS13240 (WP_277719930.1, 405 aa)
  beta-D-fructose 6-phosphate + ATP = beta-D-fructose 1,6-bisphosphate + ADP + H(+); beta-D-fructose 6-phosphate + diphosphate = beta-D-fructose 1,6-bisphosphate + phosphate + H(+)
- RbsK, 6-phosphofructokinase, ribokinase family (COG0524; EC 2.7.1.11): P3962_RS05315 (WP_277721263.1, 308 aa), P3962_RS07575 (WP_277721695.1, 301 aa)
  beta-D-fructose 6-phosphate + ATP = beta-D-fructose 1,6-bisphosphate + ADP + H(+)
- Fba, Fructose bisphosphate aldolase, class II (COG0191; EC 4.1.2.13): P3962_RS01335 (WP_277720528.1, 284 aa), P3962_RS05360 (WP_277721272.1, 310 aa)
  beta-D-fructose 1,6-bisphosphate = D-glyceraldehyde 3-phosphate + dihydroxyacetone phosphate
- TpiA, Triosephosphate isomerase (COG0149; EC 5.3.1.1): P3962_RS06540 (WP_277721491.1, 247 aa)
  D-glyceraldehyde 3-phosphate = dihydroxyacetone phosphate
- GapA, Glyceraldehyde-3-phosphate dehydrogenase (COG0057; EC 1.2.1.12): P3962_RS06115 (WP_277721415.1, 341 aa), P3962_RS06550 (WP_277721493.1, 335 aa)
  D-glyceraldehyde 3-phosphate + phosphate + NAD(+) = (2R)-3-phospho-glyceroyl phosphate + NADH + H(+)
- Pgk, 3-phosphoglycerate kinase (COG0126; EC 2.7.2.3): P3962_RS06110 (WP_277721414.1, 420 aa), P3962_RS06545 (WP_277721492.1, 396 aa)
  (2R)-3-phosphoglycerate + ATP = (2R)-3-phospho-glyceroyl phosphate + ADP
- GpmI, Phosphoglycerate mutase, BPG-independent (COG0696; EC 5.4.2.12): P3962_RS06535 (WP_277721490.1, 509 aa)
  (2R)-2-phosphoglycerate = (2R)-3-phosphoglycerate
- Eno, Enolase (COG0148; EC 4.2.1.11): P3962_RS06530 (WP_277721489.1, 431 aa)
  (2R)-2-phosphoglycerate = phosphoenolpyruvate + H2O
- PykF, Pyruvate kinase (COG0469; EC 2.7.1.40): P3962_RS00975 (WP_277720461.1, 585 aa), P3962_RS10020 (WP_277721743.1, 165 aa)
  pyruvate + ATP = phosphoenolpyruvate + ADP + H(+)
Not found in this genome: Glk (COG0837), Hxk (COG5026), OxdD (COG2140), Pfk2 (COG4809), Fba1 (COG3588), FbaB (COG1830), GpmA (COG0588), ApgM (COG3635)

Pathway or system: Glycolysis.
